A KEGG organism pathway
Organism: Stutzerimonas zhaodongensis (Prokaryotes > Bacteria > other Gammaproteobacteria > Stutzerimonas)
Projected from a reference pathway through KEGG orthologs, so not all of it need apply to this organism.

Genes
nth (KQ248_20745): endonuclease III [K10773; EC 3.2.2.-, 4.2.99.18]
ung (KQ248_20700): uracil-DNA glycosylase [K03648; EC 3.2.2.27]
mutY (KQ248_05875): A/G-specific adenine glycosylase [K03575; EC 3.2.2.31]
KQ248_10285: DNA-3-methyladenine glycosylase [K03652; EC 3.2.2.21]
mutM (KQ248_06340): bifunctional DNA-formamidopyrimidine glycosylase/DNA-(apurinic or apyrimidinic site) lyase [K10563; EC 3.2.2.23, 4.2.99.18]
KQ248_00090: endonuclease [K05522; EC 3.2.2.-, 4.2.99.18]
KQ248_16890: DNA-3-methyladenine glycosylase [K01247; EC 3.2.2.21]
KQ248_03965: DNA-3-methyladenine glycosylase I [K01246; EC 3.2.2.20]
crc (KQ248_01860): catabolite repression control protein Crc [K01142; EC 3.1.11.2]
xthA (KQ248_16550): exodeoxyribonuclease III [K01142; EC 3.1.11.2]
xth (KQ248_20365): exodeoxyribonuclease III [K01142; EC 3.1.11.2]
polA (KQ248_03390): DNA polymerase I [K02335; EC 2.7.7.7]
recJ (KQ248_11510): single-stranded-DNA-specific exonuclease RecJ [K07462; EC 3.1.-.-]
ligB (KQ248_06720): NAD-dependent DNA ligase LigB [K01972; EC 6.5.1.2]
ligA (KQ248_16660): NAD-dependent DNA ligase LigA [K01972; EC 6.5.1.2]

This pathway is Base excision repair - Stutzerimonas zhaodongensis.
KEGG pathway pzd03410
Class: Genetic Information Processing > Replication and repair
